AGORA2 Vibrio fluvialis PG41: Tyrosine metabolism
Organism: Vibrio fluvialis PG41
10 reactions and 26 genes.

1. 3, 4-Dihydroxyphenylethyleneglycol:NAD+ Oxidoreductase (34DHOXPEGOX), EC 1.1.1.1
   3,4-Dihydroxymandelaldehyde + H+ + NADH ⇌ 3,4-Dihydroxyphenylethyleneglycol + NAD+  (cytosol)
   Genes: g.210314.CDS.775 or g.210314.CDS.2996 or g.210314.CDS.39 or g.210314.CDS.4485

2. 3-Hydroxy-L-Tyrosine Carboxy-Lyase (3HLYTCL), EC 4.1.1.28
   L-dopa + H+ → CO2 + Dopamine  (cytosol)
   Genes: g.210314.CDS.1648

3. 5 carboxymethyl 2 hydroxymuconate delta isomerase (5CM2HMUDI), EC 5.3.3.10
   5-Carboxymethyl-2-hydroxymuconate ⇌ 5-Carboxy-2-oxohept-3-enedioate  (cytosol)
   Genes: g.210314.CDS.1096

4. Methylamine:(acceptor) oxidoreductase (deaminating) (MAOX2)
   Oxidized ferredoxin + H2O + methylammonium → formaldehyde + Reduced ferredoxin + Ammonium  (cytosol)
   Genes: ((g.210314.CDS.262)) or ((g.210314.CDS.432))

5. prephenate dehydrogenase (PPND), EC 1.3.1.12
   NAD+ + Prephenate → 3-(4-hydroxyphenyl)pyruvate + CO2 + NADH  (cytosol)
   Genes: g.210314.CDS.4646

6. 4-Hydroxyphenylpyruvate:Oxygen Oxidoreductase (34HPPOR), EC 1.13.11.27
   3-(4-hydroxyphenyl)pyruvate + O2 → CO2 + homogentisate  (cytosol)
   Genes: ((g.210314.CDS.3030 or g.210314.CDS.3903)) or ((g.210314.CDS.3030 or g.210314.CDS.3903))

7. Homogentisate:Oxygen 1, 2-Oxidoreductase (Decyclizing) (HGNTOR), EC 1.13.11.5
   homogentisate + O2 → 4-maleylacetoacetate + H+  (cytosol)
   Genes: g.210314.CDS.3195

8. Tyrosine Transaminase (TYRTA), EC 2.6.1.1, 2.6.1.5, 2.6.1.57, 2.6.1.9
   2-Oxoglutarate + L-tyrosine ⇌ 3-(4-hydroxyphenyl)pyruvate + L-glutamate  (cytosol)
   Genes: ((g.210314.CDS.2674 or g.210314.CDS.4819 or g.210314.CDS.1610 or g.210314.CDS.3485 or g.210314.CDS.2868 or g.210314.CDS.1911 or g.210314.CDS.1466 or g.210314.CDS.3432 or g.210314.CDS.1666 or g.210314.CDS.2409 or g.210314.CDS.1504)) or ((g.210314.CDS.3650)) or ((g.210314.CDS.2833 or g.210314.CDS.2460))

9. PrephenateNADP+ oxidoreductase(decarboxylating) (PPND2), EC 1.3.1.13
   NADP+ + Prephenate → 3-(4-hydroxyphenyl)pyruvate + CO2 + NADPH  (cytosol)
   Genes: g.210314.CDS.4646

10. L-Tyrosine Carboxy-Lyase (TYRCBOX), EC 4.1.1.25, 4.1.1.28
   H+ + L-tyrosine → CO2 + Tyramine  (cytosol)
   Genes: g.210314.CDS.1648